Organism: Flagellimonas sediminis. Proteins placed by automatic annotation (unreviewed entries).

Sub-pathway: 1,4-dihydroxy-2-naphthoate from chorismate
Step 2 of 7: 2-succinyl-5-enolpyruvyl-6-hydroxy-3-cyclohexene-1-carboxylic-acid synthase (EC 2.2.1.9). Genes: menD (GTK07_05325, A0A6I5L132)
  isochorismate + 2-oxoglutarate + H(+) = 5-enolpyruvoyl-6-hydroxy-2-succinyl-cyclohex-3-ene-1-carboxylate + CO2 [RHEA:25593]
Step 6 of 7: 1,4-dihydroxy-2-naphthoyl-CoA synthase (EC 4.1.3.36). Genes: menB (GTK07_06200, A0A6I5KPU1)
  2-succinylbenzoyl-CoA + H(+) = 1,4-dihydroxy-2-naphthoyl-CoA + H2O [RHEA:26562]

Pathway: 1,4-dihydroxy-2-naphthoate biosynthesis (quinol/quinone metabolism) in Flagellimonas sediminis.
